# RNA processing > organelle machinery > RNA modification > C-to-U RNA editing > PPR-type RNA editing factor activities > RNA editing factor (OTP90)

Organism: Phyllostachys edulis
Source: MapMan bin assignment (PLAZA 5.0)

Genes assigned to this bin (1):
- PH02Gene13060

Identifier: 16.11.3.3.4.57
Parent bin: RNA processing > organelle machinery > RNA modification > C-to-U RNA editing > PPR-type RNA editing factor activities
